Organism: Phytophthora nicotianae P1569. Proteins placed by automatic annotation (unreviewed entries).

Sub-pathway: GMP from XMP (L-Gln route)
Step 1 of 1: GMP synthase (glutamine-hydrolyzing) (EC 6.3.5.2). Genes: F443_00823 (V9FZ31)
  XMP + L-glutamine + ATP + H2O = GMP + L-glutamate + AMP + diphosphate + 2 H(+) [RHEA:11680]

Pathway: GMP biosynthesis (purine metabolism) in Phytophthora nicotianae P1569.
